A KEGG organism pathway
Organism: Cytobacillus gottheilii (Prokaryotes > Bacteria > Bacilli > Cytobacillus)
Derived from the reference map by orthology, which does not show that the pathway is active here.
Only part of this genome's gene assignments is listed here.

Interactions and regulation (reference wiring, genes placed by orthology)
* Key: -> activation, -| inhibition, => induced expression, =| repressed expression, --- binding, -+- dissociation, ..> indirect effect, -/- lost interaction, ... state change.
* J1899_01825 [MMAB] -> Cob(II)alamin (binding/association)

Genes
* J1899_01825: cob(I)yrinic acid a,c-diamide adenosyltransferase [K00798; EC 2.5.1.17]

Name of this pathway: Cobalamin transport and metabolism - Cytobacillus gottheilii
KEGG pathway cgot04980
Class: Organismal Systems > Digestive system
